Organism: Limosilactobacillus mucosae LM1. Proteins placed by automatic annotation (unreviewed entries).

Sub-pathway: FMN from riboflavin (ATP route)
Step 1 of 1: riboflavin kinase (EC 2.7.1.26); FAD synthase (EC 2.7.7.2). Genes: LBLM1_07160 (A0A0D4CLJ7)
  riboflavin + ATP = FMN + ADP + H(+) [RHEA:14357]
  FMN + ATP + H(+) = FAD + diphosphate [RHEA:17237]

Pathway: FMN biosynthesis (cofactor biosynthesis) in Limosilactobacillus mucosae LM1.
